Organism: Gordonia rhizosphera NBRC 16068. Proteins placed by automatic annotation (unreviewed entries).

Other members. Genes: GORHZ_104_00200 (K6W9Q5), pgsA (GORHZ_154_00530, K6WZH7)

Pathway: phospholipid metabolism (lipid metabolism) in Gordonia rhizosphera NBRC 16068.
